Fatty acid biosynthesis in Streptomyces coryli

Class: Lipid metabolism. Proteins placed by automatic annotation (unreviewed entries).

Member: beta-ketoacyl-[acyl-carrier-protein] synthase III (EC 2.3.1.180). Genes: fabH (G5C51_26450, A0A6G4U5R1), fabH (G5C51_40100, A0A6G4UCY7)
  malonyl-[ACP] + acetyl-CoA + H(+) = 3-oxobutanoyl-[ACP] + CO2 + CoA [RHEA:12080]
Member: 3-oxoacyl-[acyl-carrier-protein] reductase (EC 1.1.1.100). Genes: fabG (G5C51_09790, A0A6G4TWK0)
  a (3R)-hydroxyacyl-[ACP] + NADP(+) = a 3-oxoacyl-[ACP] + NADPH + H(+) [RHEA:17397]
Member: beta-ketoacyl-[acyl-carrier-protein] synthase I (EC 2.3.1.41); beta-ketoacyl-[acyl-carrier-protein] synthase II (EC 2.3.1.179). Genes: G5C51_29820 (A0A6G4U767), G5C51_26440 (A0A6G4U8C5)
  a fatty acyl-[ACP] + malonyl-[ACP] + H(+) = a 3-oxoacyl-[ACP] + holo-[ACP] + CO2 [RHEA:22836]
  (9Z)-hexadecenoyl-[ACP] + malonyl-[ACP] + H(+) = 3-oxo-(11Z)-octadecenoyl-[ACP] + holo-[ACP] + CO2 [RHEA:55040]
Other members. Genes: acpP (G5C51_26445, A0A6G4U607)
